Porphyrin and chlorophyll metabolism in Thalassoporum mexicanum PCC 7367
Subsystem of KBase model GCF_000317065.1, a genome-scale metabolic model of Thalassoporum mexicanum PCC 7367. It holds 42 reactions and 36 genes.
The model file names no subsystems; reactions are grouped by the subsystem or pathway that their identifiers have in BiGG, VMH, KEGG or MetaCyc, so a group may be only a fragment of its pathway.

reaction | equation | compartment | EC | gene rule | PMID
rxn03384_c0: Uroporphyrinogen I carboxy-lyase | 4 H+ + UroporphyrinogenI <-> 4 CO2 + CoproporphyrinogenI | cytosol | 4.1.1.37 | PSE7367_RS10320 | -
rxn02775_c0: S-Adenosyl-L-methionine:precorrin-4 C20-methyltransferase | S-Adenosyl-L-methionine + Precorrin 2 <-> S-Adenosyl-homocysteine + H+ + Precorrin 3A | cytosol | 2.1.1.130 | PSE7367_RS14290 | -
rxn04048_c0: cobalt-precorrin-4 methyltransferase | S-Adenosyl-L-methionine + Cobalt-precorrin 4 <-> S-Adenosyl-homocysteine + H+ + Cobalt-precorrin 5 | cytosol | 2.1.1.133 | PSE7367_RS05910 | -
rxn03514_c0: S-adenosyl-L-methionine:precorrin-4 C11 methyltransferase | S-Adenosyl-L-methionine + Precorrin 4 <-> S-Adenosyl-homocysteine + H+ + Precorrin 5 | cytosol | 2.1.1.133 | PSE7367_RS05910 | -
rxn03513_c0: S-Adenosyl-L-methionine:precorrin-3B C17-methyltransferase | S-Adenosyl-L-methionine + Precorrin 3B <-> S-Adenosyl-homocysteine + 2 H+ + Precorrin 4 | cytosol | 2.1.1.131 | PSE7367_RS20570 | -
rxn04047_c0: precorrin-3B C17-methyltransferase | S-Adenosyl-L-methionine + Cobalt-precorrin 3 <-> S-Adenosyl-homocysteine + Cobalt-precorrin 4 | cytosol | 2.1.1.131 | PSE7367_RS20570 | -
rxn02959_c0: S-adenosyl-L-methionine:magnesium-protoporphyrin-IX O-methyltransferase | S-Adenosyl-L-methionine + Mg-protoporphyrin IX <-> S-Adenosyl-homocysteine + Mg-Protoporphyrin IX 13-monomethyl ester | cytosol | 2.1.1.11 | PSE7367_RS06240 | -
rxn04152_c0: magnesium-protoporphyrin-IX 13-monomethyl ester,NADPH:oxygen oxidoreductase (hydroxylating) | NADPH + O2 + H+ + Mg-Protoporphyrin IX 13-monomethyl ester <-> H2O + NADP + 13(1)-Hydroxy-Mg-protoporphyrin IX 13-monomethyl ester | cytosol | 1.14.13.81 | PSE7367_RS15825 | -
rxn04153_c0: magnesium-protoporphyrin-IX 13-monomethyl ester,NADPH:oxygen oxidoreductase (hydroxylating) | NADPH + O2 + H+ + 13(1)-Hydroxy-Mg-protoporphyrin IX 13-monomethyl ester <-> 2 H2O + NADP + 13(1)-Oxo-Mg-protoporphyrin IX 13-monomethyl ester | cytosol | 1.14.13.81 | PSE7367_RS15825 | -
rxn04154_c0: magnesium-protoporphyrin-IX 13-monomethyl ester,NADPH:oxygen oxidoreductase (hydroxylating) | NADPH + O2 + 13(1)-Oxo-Mg-protoporphyrin IX 13-monomethyl ester <-> 2 H2O + NADP + Divinylprotochlorophyllide | cytosol | 1.14.13.81 | PSE7367_RS15825 | -
rxn04162_c0: chlorophyllide-a:NADP+ 7,8-oxidoreductase | NADP + Divinyl chlorophyllide a <-> NADPH + H+ + Divinylprotochlorophyllide | cytosol | 1.3.1.33 | PSE7367_RS19580 | -
rxn03535_c0: ATP:cob(I)yrinic acid-a,c-diamide Cobeta-adenosyltransferase | ATP + H+ + Cob(I)yrinate diamide <-> Triphosphate + Adenosyl cobyrinate diamide | cytosol | 2.5.1.17 | PSE7367_RS00105 and PSE7367_RS08440 | -
rxn05029_c0: ATP:cobinamide Cobeta-adenosyltransferase | ATP + H+ + Cobinamide <-> Triphosphate + Adenosyl cobinamide | cytosol | 2.5.1.17 | PSE7367_RS00105 and PSE7367_RS08440 | -
rxn03536_c0: Adenosyl cobinamide kinase | ATP + Adenosyl cobinamide <-> ADP + H+ + Adenosyl cobinamide phosphate | cytosol | 2.7.1.156 | PSE7367_RS15355 | -
rxn04384_c0: adenosylcobyric acid:(R)-1-aminopropan-2-yl phosphate ligase | ATP + (R)-1-Aminopropan-2-yl phosphate + Adenosylcobyric acid <-> ADP + Phosphate + H+ + Adenosyl cobinamide phosphate | cytosol | 6.3.1.10 | PSE7367_RS06300 | -
rxn03537_c0: Adenosyl cobinamide phosphate guanyltransferase | GTP + Adenosyl cobinamide phosphate <-> PPi + H+ + Adenosylcobinamide-GDP | cytosol | 2.7.7.62 | PSE7367_RS15355 | -
rxn03538_c0: Adenosylcobalamin 5'-phosphate synthase | alpha-Ribazole + Adenosylcobinamide-GDP <-> H+ + GMP + Calomide | cytosol | 2.7.8.26 | PSE7367_RS09695 | -
rxn04413_c0: rxn04413 | GTP + Adenosyl cobinamide <-> GDP + H+ + Adenosyl cobinamide phosphate | cytosol | 2.7.1.156 | PSE7367_RS15355 | -
rxn05054_c0: adenosylcobyric acid:(R)-1-aminopropan-2-ol ligase (ADP-forming) | ATP + 1-Aminopropan-2-ol + Adenosylcobyric acid <-> ADP + Phosphate + H+ + Adenosyl cobinamide | cytosol | 6.3.1.10 | PSE7367_RS06300 | -
rxn03540_c0: adenosylcobyric acid synthase (glutamine-hydrolysing) | 4 H2O + 4 ATP + 4 L-Glutamine + Adenosyl cobyrinate diamide <-> 4 ADP + 4 Phosphate + 4 L-Glutamate + 4 H+ + Adenosylcobyric acid | cytosol | 6.3.5.10 | PSE7367_RS02725 | -
rxn06937_c0: L-Glutamate:tRNA(Glu) ligase (AMP-forming) | ATP + L-Glutamate + tRNA-Glu -> PPi + AMP + H+ + L-Glutamyl-tRNA-Glu | cytosol | 6.1.1.17, 6.1.1.24 | PSE7367_RS02105 | -
rxn06591_c0: L-glutamate-semialdehyde: NADP+ oxidoreductase(L-glutamyl-tRNA(Glu)-forming) | NADPH + H+ + L-Glutamyl-tRNA-Glu <-> NADP + L-Glutamate1-semialdehyde + tRNA-Glu | cytosol | 1.2.1.70 | PSE7367_RS14415 | -
rxn01629_c0: (S)-4-Amino-5-oxopentanoate 4,5-aminomutase | 5-Aminolevulinate <-> L-Glutamate1-semialdehyde | cytosol | 5.4.3.8 | PSE7367_RS00225 | -
rxn00029_c0: 5-aminolevulinate hydro-lyase (adding 5-aminolevulinate and cyclizing; porphobilinogen-forming) | 2 5-Aminolevulinate -> 2 H2O + H+ + Porphobilinogen | cytosol | 4.2.1.24 | PSE7367_RS12470 | -
rxn00060_c0: porphobilinogen:(4-[2-carboxyethyl]-3-[carboxymethyl]pyrrol-2-yl)methyltransferase (hydrolysing) | H2O + 4 Porphobilinogen -> 4 NH3 + Hydroxymethylbilane | cytosol | 2.5.1.61, 4.3.1.8 | PSE7367_RS04915 | -
rxn02264_c0: Hydroxymethylbilane hydro-lyase(cyclizing) | Hydroxymethylbilane <-> H2O + UroporphyrinogenIII | cytosol | 4.2.1.75 | PSE7367_RS02895 | -
rxn02288_c0: Uroporphyrinogen-III carboxy-lyase | 4 H+ + UroporphyrinogenIII <-> 4 CO2 + CoproporphyrinogenIII | cytosol | 4.1.1.37 | PSE7367_RS10320 | -
rxn02303_c0: Coproporphyrinogen:oxygen oxidoreductase(decarboxylating) | O2 + 2 H+ + CoproporphyrinogenIII <-> 2 H2O + 2 CO2 + ProtoporphyrinogenIX | cytosol | 1.3.3.3 | PSE7367_RS15595 or PSE7367_RS13165 | -
rxn02304_c0: Protoporphyrinogen-IX:oxygen oxidoreductase | 3 O2 + 2 ProtoporphyrinogenIX <-> 6 H2O + 2 Protoporphyrin | cytosol | 1.3.3.4 | PSE7367_RS11465 | -
rxn02733_c0: Magnesium-protoporphyrin IX chelatase | H2O + ATP + Mg + Protoporphyrin <-> ADP + Phosphate + 3 H+ + Mg-protoporphyrin IX | cytosol | 6.6.1.1 | PSE7367_RS13505 or PSE7367_RS01535 or PSE7367_RS13625 | -
rxn00224_c0: protoheme ferro-lyase (protoporphyrin-forming) | Protoporphyrin + Fe2+ <-> Heme + 2 H+ | cytosol | 4.99.1.1 | PSE7367_RS16190 | -
rxn08707_c0: protoheme IX farnesyltransferase | H2O + Heme + Farnesyldiphosphate <-> PPi + H+ + hemeO | cytosol | 2.5.1.- | PSE7367_RS00855 | -
rxn04385_c0: L-threonine-O-3-phosphate carboxy-lyase | H+ + L-Threonine phosphate -> CO2 + (R)-1-Aminopropan-2-yl phosphate | cytosol | 4.1.1.81 | PSE7367_RS03910 | -
rxn00056_c0: Fe(II):oxygen oxidoreductase | O2 + 4 H+ + 4 Fe2+ <-> 2 H2O + 4 fe3 | cytosol | 1.16.3.1 | PSE7367_RS03210 and PSE7367_RS00440 | -
rxn02897_c0: Nicotinate-nucleotide:dimethylbenzimidazole phospho-D-ribosyltransferase | Nicotinate ribonucleotide + Dimethylbenzimidazole <-> H+ + Niacin + alpha-Ribazole 5'-phosphate | cytosol | 2.4.2.21 | PSE7367_RS15730 | -
rxn03150_c0: alpha-ribazole 5-phosphate phosphatase | H2O + alpha-Ribazole 5'-phosphate -> Phosphate + alpha-Ribazole | cytosol | 3.1.3.73 | - | -
rxn02774_c0: S-Adenosyl-L-methionine:uroporphyrin-III C-methyltransferase | NAD + Precorrin 2 -> NADH + 2 H+ + Sirohydrochlorin | cytosol | 1.3.1.76 | - | -
rxn04045_c0: sirohydrochlorin cobalt-lyase | Co2+ + Sirohydrochlorin <-> 2 H+ + Cobalt-precorrin 2 | cytosol | 4.99.1.3 | PSE7367_RS01825 | -
rxn02056_c0: S-Adenosyl-L-methionine:uroporphyrin-III C-methyltransferase | Sirohydrochlorin + Fe2+ -> 2 H+ + Siroheme | cytosol | 4.99.1.4 | - | -
rxn04160_c0: ATP-dependent ferredoxin:protochlorophyllide-a 7,8-oxidoreductase | H2O + ATP + H+ + Protochlorophyllide <-> ADP + Phosphate + Chlorophyllide | cytosol | 1.18.-.-, 1.3.7.7 | PSE7367_RS01935 or PSE7367_RS08415 or PSE7367_RS01940 | -
rxn04161_c0: chlorophyllide-a:phytyl-diphosphate phytyltransferase | H+ + Chlorophyllide + Phytyl diphosphate <-> PPi + Chlorophyll a | cytosol | 2.5.1.62 | PSE7367_RS06040 | -
rxn02716_c0: Chlorophyllide-a:NADP+ 7,8-oxidoreductase | NADP + Chlorophyllide <-> NADPH + H+ + Protochlorophyllide | cytosol | 1.3.1.33 | PSE7367_RS19580 | -